Lipopolysaccharide biosynthesis in Candidatus Omnitrophus magneticus

Class: Bacterial outer membrane biogenesis. Proteins placed by automatic annotation (unreviewed entries).

Member: 3-deoxy-8-phosphooctulonate synthase (EC 2.5.1.55). Genes: kdsA (OMAG_000426, A0A0F0CR18)
  D-arabinose 5-phosphate + phosphoenolpyruvate + H2O = 3-deoxy-alpha-D-manno-2-octulosonate-8-phosphate + phosphate [RHEA:14053]
